EMBL GEMs Legionella brunensis ATCC 43878, a genome-scale metabolic model of Legionella brunensis ATCC 43878: subsystems with one or two reactions
The model file names no subsystems; reactions are grouped by the subsystem or pathway that their identifiers have in BiGG, VMH, KEGG or MetaCyc, so a group may be only a fragment of its pathway.

1. 3-oxoadipate CoA-transferase, EC 2.8.3.6
   Succinyl-CoA + 3-Oxoadipate -> 3-Oxoadipyl-CoA + Succinate  (cytosol)
Subsystem: Aromatic Compounds Degradation, B Ketoadipate pathway

1. 3-oxoadipyl-CoA thiolase, EC 2.3.1.174
   CoA + 3-Oxoadipyl-CoA -> Acetyl-CoA + Succinyl-CoA  (cytosol)
   Genes: WP_058440704.1
Subsystem: Benzoate degradation

1. Phosphoacetylglucosamine mutase, EC 5.4.2.3
   N-Acetyl-D-glucosamine 6-phosphate <-> N-Acetyl-D-glucosamine 1-phosphate  (cytosol)
Subsystem: Aminosugars metabolism

1. Acyl Carrier Protein Synthase, EC 3.6.1.-
   CoA + H2O -> 2 H+ + Pantetheine 4'-phosphate + Adenosine 3',5'-bisphosphate  (cytosol)
   Genes: WP_065235413.1
2. Phosphopantothenate-cysteine ligase, EC 6.3.2.5
   D-4'-Phosphopantothenate + CTP + L-Cysteine -> N-((R)-4-Phosphopantothenoyl)-L-cysteine + CDP + H+ + Phosphate  (cytosol)
   Genes: WP_058442451.1
Subsystem: Vitamins and Cofactor Biosynthesis

1. Acetyl-CoA synthase (propionate), EC 6.2.1.17
   ATP + CoA + Propionate (n-C3:0) -> AMP + Propanoyl-CoA + Diphosphate  (cytosol)
   Genes: WP_058441977.1
Subsystem: Propanoate metabolism

1. 4 amino 5 hydroxymethyl 2 methylpyrimidine synthetase
   5-amino-1-(5-phospho-D-ribosyl)imidazole + H2O -> 4-Amino-5-hydroxymethyl-2-methylpyrimidine + Glycolaldehyde + 0.5 O2 + Phosphate  (cytosol)
Subsystem: Coenzymes and prosthetic groups

1. L-alanine dehydrogenase, EC 1.4.1.1
   L-Alanine + H2O + NAD+ -> H+ + NADH + Ammonium + Pyruvate  (cytosol)
   Genes: WP_058441581.1
2. Ornithine transacetylase, EC 2.3.1.35
   N2-Acetyl-L-ornithine + L-Glutamate <-> N-Acetyl-L-glutamate + Ornithine  (cytosol)
Subsystem: Amino Acid Metabolism

1. D-alanine transaminase, EC 2.6.1.21
   2-Oxoglutarate + D-Alanine <-> D-Glutamate + Pyruvate  (cytosol)
   Genes: WP_058440796.1
Subsystem: Stickland Reaction

1. Aldehyde dehydrogenase  formaldehyde  NAD, EC 1.2.1.46
   Formaldehyde + H2O + NAD+ -> Formate + 2 H+ + NADH  (cytosol)
   Genes: WP_058440593.1
Subsystem: Redox Metabolism

1. Allantoin transport in via proton symport
   Allantoin [extracellular space] + H+ [extracellular space] <-> Allantoin [cytosol] + H+ [cytosol]
Subsystem: Purine metabolism

1. B alanine pyruvate aminotransferase, EC 2.6.1.18
   Beta-Alanine + Pyruvate <-> L-Alanine + Malonate semialdehyde  (cytosol)
Subsystem: beta-Alanine metabolism

1. L-arginine transport via ABC system, EC 3.6.3.21
   ATP [cytosol] + H2O [cytosol] + L-Arginine [extracellular space] -> ADP [cytosol] + L-Arginine [cytosol] + H+ [cytosol] + Phosphate [cytosol]
   Genes: WP_058442721.1 and WP_058442722.1 and WP_058442723.1
Subsystem: ATP-driven transport

1. Betaine-aldehyde dehydrogenase, EC 1.2.1.8
   Betaine aldehyde + H2O + NAD+ -> Glycine betaine + 2 H+ + NADH  (cytosol)
   Genes: WP_058440373.1
Subsystem: Glycine, serine and threonine metabolism

1. Choline dehydrogenase  FAD dependent, EC 1.1.99.1
   Choline + FAD -> Betaine aldehyde + FADH2  (cytosol)
   Genes: WP_058442090.1
Subsystem: Other function

1. Adenylate kinase
   CMP + CTP <-> 2 CDP  (cytosol)
   Genes: WP_058442597.1
2. Adenylate kinase
   CTP + DCMP <-> CDP + DCDP  (cytosol)
   Genes: WP_058442597.1
Subsystem: Nucleotides

1. Dihydroneopterin aldolase
   Dihydroneopterin -> Glycolaldehyde + 2 Amino 4 hydroxy 6 hydroxymethyl 7 8 dihydropteridine  (cytosol)
2. Dihydropteroate synthase
   4-Aminobenzoate + 2 Amino 4 hydroxy 6 hydroxymethyl 7 8 dihydropteridine -> Dihydropteroate + H2O  (cytosol)
   Genes: WP_065235478.1
Subsystem: Folate biosynthesis

1. GTP cyclohydrolase II
   GTP + 3 H2O -> Formate + 2 H+ + Diphosphate + 2 5 Diamino 6 hydroxy 4 5 phosphoribosylamino pyrimidine  (cytosol)
   Genes: WP_058440519.1
2. Diaminohydroxyphosphoribosylaminopyrimidine deaminase
   H+ + H2O + 2 5 Diamino 6 hydroxy 4 5 phosphoribosylamino pyrimidine -> 5-Amino-6-(5'-phosphoribosylamino)uracil + Ammonium  (cytosol)
   Genes: WP_058440517.1
Subsystem: Riboflavin metabolism

1. 6,7-dihydropteridine reductase, EC 1.5.1.34
   H+ + NADH + 6,7-Dihydrobiopterin -> NAD+ + Tetrahydrobiopterin  (cytosol)
Subsystem: Tetrahydrobiopterin

1. Formate dehydrogenase, EC 1.2.1.2
   Formate + NAD+ -> CO2 + NADH  (cytosol)
   Genes: WP_058440226.1
Subsystem: Methane metabolism

1. FORAMD, EC 3.5.1.49
   H2O + Formamide -> Formate + Ammonium  (cytosol)
2. Methyl cis aconitase
   2-Methylcitrate <-> Methylisocitrate  (cytosol)
   Genes: WP_058440775.1
Subsystem: Carbohydrates and related molecules

1. FRDO, EC 1.18.1.2
   NADP+ + Reduced ferredoxin <-> H+ + NADPH + Oxidized ferredoxin  (cytosol)
   Genes: WP_058441547.1 and WP_058441548.1
Subsystem: Respiratory chain

1. Glycerol-3-phosphate dehydrogenase (FAD), EC 1.1.99.5
   FAD + Glycerol 3-phosphate -> Dihydroxyacetone phosphate + FADH2  (cytosol)
   Genes: WP_058442594.1
Subsystem: Central Metabolism

1. GGLUCT2
   5 L Glutamyl L alanine -> L-Alanine + 5-Oxoproline  (cytosol)
Subsystem: Membrane Metabolism

1. D-glucarate transport via proton symport, reversible
   D-Glucarate [extracellular space] + H+ [extracellular space] <-> D-Glucarate [cytosol] + H+ [cytosol]
   Genes: WP_058440198.1
2. 4-aminobutyrate/glutamate antiport
   4-Aminobutanoate [cytosol] + L-Glutamate [extracellular space] <-> L-Glutamate [cytosol] + 4-Aminobutanoate [extracellular space]
   Genes: WP_058442913.1
Subsystem: Putative Transporters

1. Glutathione peridoxase, EC 1.11.1.9
   2 Reduced glutathione + Hydrogen peroxide -> Oxidized glutathione + 2 H2O  (cytosol)
   Genes: WP_083500885.1
2. 5-Oxoproline amidohydrolase (ATP-hydrolysing) (ir), EC 3.5.2.9
   ATP + 2 H2O + 5-Oxoproline -> ADP + L-Glutamate + H+ + Phosphate  (cytosol)
   Genes: WP_065235482.1 or WP_065235483.1
Subsystem: Glutathione metabolism

1. G glutamyltransferase, EC 2.3.2.2
   L-Alanine + Reduced glutathione -> Cys-Gly + 5 L Glutamyl L alanine  (cytosol)
   Genes: WP_083500936.1
Subsystem: Other Amino Acid Metabolism

1. HCO3 equilibration reaction, EC 4.2.1.1
   CO2 + H2O <-> H+ + Bicarbonate  (cytosol)
   Genes: WP_058440155.1 or WP_058440189.1 or WP_058440500.1 (can also be spontaneous)
Subsystem: Butanoate metabolism

1. Hydroxymethylglutaryl-CoA lyase, EC 4.1.3.4
   Hydroxymethylglutaryl CoA -> Acetoacetate + Acetyl-CoA  (cytosol)
   Genes: WP_058441971.1
Subsystem: Terpenoid backbone biosynthesis

1. B-ketoacyl synthetase (palmitate, n-C16:0), EC 2.3.1.85
   Acetyl-CoA + 20 H+ + 7 Malonyl-CoA + 14 NADPH -> 7 CO2 + 8 CoA + 6 H2O + Hexadecanoate (n-C16:0) + 14 NADP+  (cytosol)
   Genes: WP_058442771.1 and WP_058442868.1
Subsystem: Fatty acid elongation

1. Mannose 1 phosphate guanylyltransferase, EC 2.7.7.13
   GTP + H+ + D-Mannose 1-phosphate -> GDP-D-mannose + Diphosphate  (cytosol)
   Genes: WP_058440423.1
Subsystem: Fructose and mannose metabolism

1. Myo Inositol 1 phosphate synthase, EC 5.5.1.4
   D-Glucose 6-phosphate -> 1D-myo-Inositol 1-phosphate  (cytosol)
Subsystem: Inositol phosphate metabolism

1. Methylmalonate-semialdehyde dehydrogenase (propanol), EC 1.2.1.87
   CoA + NAD+ + Propanal <-> H+ + NADH + Propanoyl-CoA  (cytosol)
   Genes: WP_058440343.1
Subsystem: 1 2 Propanediol Catabolism

1. Methylmalonate-semialdehyde dehydrogenase (malonic semialdehyde), EC 1.2.1.27
   CoA + Malonate semialdehyde + NAD+ -> Acetyl-CoA + CO2 + NADH  (cytosol)
   Genes: WP_058440343.1
Subsystem: Inositol Metabolism

1. NADH dehydrogenase
   3 H+ [cytosol] + NADH [cytosol] + Ubiquinone [cytosol] -> NAD+ [cytosol] + 2 H+ [extracellular space] + Ubiquinol [cytosol]
   Genes: WP_058442936.1
Subsystem: Energy Metabolism

1. NAPRTase, EC 2.4.2.11
   H+ + Nicotinate + 5-Phospho-alpha-D-ribose 1-diphosphate -> Nicotinate D-ribonucleotide + Diphosphate  (cytosol)
   Genes: WP_058441798.1
Subsystem: Nicotinate and nicotinamide metabolism

1. Ammomnium proton dissociation
   H+ + Ammonia <-> Ammonium  (cytosol)
   Genes: none (spontaneous)
Subsystem: Other

1. Nucleoside-triphosphatase (ATP), EC 3.6.4.9
   ATP + H2O -> ADP + H+ + Phosphate  (cytosol)
   Genes: WP_058440993.1 or WP_058442217.1 or WP_058442946.1 or WP_058443120.1
2. ATP maintenance requirement, EC 3.6.1.15, 3.6.1.3, 3.6.1.5
   ATP + H2O -> ADP + H+ + Phosphate  (cytosol)
   Genes: none (spontaneous)
Subsystem: Biomass and maintenance functions

1. NTRARz
   Nitrate + Reduced thioredoxin -> H2O + Nitrite + Oxidized thioredoxin  (cytosol)
   Genes: WP_058441367.1
Subsystem: Nitrite metabolism

1. Pyruvate dehydrogenase (lipoamide), EC 1.2.4.1
   H+ + Pyruvate + Lipoamide -> CO2 + S-Acetyldihydrolipoamide  (cytosol)
   Genes: WP_058442605.1
2. Pyruvate dehydrogenase (dihydrolipoamide) reversible, EC 2.3.1.12
   CoA + S-Acetyldihydrolipoamide <-> Acetyl-CoA + Dihydrolipoamide  (cytosol)
   Genes: WP_058442604.1
Subsystem: Gluconeogenesis

1. L-Phenylalanine,tetrahydrobiopterin:oxygen oxidoreductase (4-hydroxylating) Phenylalanine, tyrosine and tryptophan biosynthesis EC:1.14.16.1
   O2 + L-Phenylalanine + Tetrahydrobiopterin -> H2O + L-Tyrosine + 6,7-Dihydrobiopterin  (cytosol)
   Genes: WP_058440134.1
Subsystem: Homogentisate Pathway

1. PLIPA1E160, EC 3.1.1.32
   H2O + Phosphatidylethanolamine (dihexadecanoyl, n-C16:0) -> 2-Acyl-sn-glycero-3-phosphoethanolamine (n-C16:0) + H+ + Hexadecanoate (n-C16:0)  (cytosol)
2. PLIPA1E180, EC 3.1.1.32
   H2O + Phosphatidylethanolamine (dioctadecanoyl, n-C18:0) -> 2-Acyl-sn-glycero-3-phosphoethanolamine (n-C18:0) + H+ + Octadecanoate (n-C18:0)  (cytosol)
Subsystem: Fatty Acid Metabolism

1. Polyphosphate kinase
   ATP + Diphosphate -> ADP + Inorganic triphosphate  (cytosol)
   Genes: WP_058440441.1
Subsystem: Respiration

1. Phosphoribosylaminoimidazole synthetase, EC 6.3.3.1
   ATP + 2-(Formamido)-N1-(5-phospho-D-ribosyl)acetamidine -> ADP + 5-amino-1-(5-phospho-D-ribosyl)imidazole + H+ + Phosphate  (cytosol)
   Genes: WP_058443102.1
Subsystem: Nucleotides and nucleic acids

1. Pyridoxine oxidase, EC 1.4.3.5
   O2 + Pyridoxine -> Hydrogen peroxide + Pyridoxal  (cytosol)
   Genes: WP_058441045.1 or WP_058442884.1
Subsystem: Vitamin B6 metabolism

1. Pyridoxal oxidase, EC 1.4.3.5
   2 Hydrogen peroxide + Pyridoxamine -> 2 H2O + Ammonium + 0.5 O2 + Pyridoxal  (cytosol)
   Genes: WP_058442884.1
Subsystem: Pyridoxine Metabolism

1. Sulfite reductase (ferredoxin dependent)
   8 H+ + Sulfite + 3 Ferredoxin (reduced form 4:2) -> 3 H2O + Hydrogen sulfide + 3 Ferredoxin (oxidized form 4:2)  (cytosol)
Subsystem: Sulfur metabolism

1. Hydrogen peroxide reductase (thioredoxin), EC 1.11.1.16
   Hydrogen peroxide + Reduced thioredoxin -> 2 H2O + Oxidized thioredoxin  (cytosol)
   Genes: (WP_058441320.1 and WP_058443017.1) or (WP_058442596.1 and WP_058443017.1)
Subsystem: Cofactor and Prosthetic Group Metabolism